A KEGG organism pathway
Organism: Pantoea alhagi (Prokaryotes > Bacteria > Enterobacteria > Pantoea)
The steps and any description are KEGG's general ones. This genome's genes are matched to them by orthology.

Reactions:
  D-Fructose 6-phosphate <=> D-Mannose 6-phosphate. D-Mannose 6-phosphate <=> D-Fructose 6-phosphate (R00772, EC 5.3.1.8). Catalysed by mannose-6-phosphate isomerase: B1H58_15010, B1H58_17850.
  D-Fructose => D-Fructose 6-phosphate. ATP + D-Fructose <=> ADP + D-Fructose 6-phosphate (R00760, EC 2.7.1.4). Catalysed by fructokinase: B1H58_02070, B1H58_09405.
  D-Fructose 6-phosphate => D-Fructose 1,6-bisphosphate. ATP + D-Fructose 6-phosphate <=> ADP + D-Fructose 1,6-bisphosphate (R00756, EC 2.7.1.11). Catalysed by 6-phosphofructokinase 1: B1H58_08200.
  D-Fructose 1,6-bisphosphate => D-Fructose 6-phosphate. D-Fructose 1,6-bisphosphate + H2O <=> D-Fructose 6-phosphate + Orthophosphate (R00762, EC 3.1.3.11). Catalysed by fructose-1,6-bisphosphatase II: B1H58_08240; fructose-1,6-bisphosphatase I: B1H58_10105.
  D-Fructose 1,6-bisphosphate <=> D-Glyceraldehyde 3-phosphate. D-Fructose 1,6-bisphosphate <=> Glycerone phosphate + D-Glyceraldehyde 3-phosphate (R01068, EC 4.1.2.13). Catalysed by fructose-bisphosphate aldolase, class II: B1H58_10995; fructose-bisphosphate aldolase, class I: B1H58_14355.
  D-Glyceraldehyde 3-phosphate <=> Glycerone phosphate (R01015, EC 5.3.1.1). Catalysed by triosephosphate isomerase (TIM): B1H58_08215.
  D-Fructose 1-phosphate <=> Glycerone phosphate + D-Glyceraldehyde (R02568, EC 4.1.2.13). Catalysed by fructose-bisphosphate aldolase, class II: B1H58_10995; fructose-bisphosphate aldolase, class I: B1H58_14355.
  D-Fructose 1-phosphate => D-Fructose 1,6-bisphosphate. ATP + D-Fructose 1-phosphate <=> ADP + D-Fructose 1,6-bisphosphate (R13203, EC 2.7.1.56). Catalysed by 1-phosphofructokinase: B1H58_14045.
  D-Fructose => D-Fructose 1-phosphate. Protein N(pi)-phospho-L-histidine + D-Fructose <=> Protein histidine + D-Fructose 1-phosphate (R03232, EC 2.7.1.202). Catalysed by fructose PTS system EIIBC or EIIC component: B1H58_14050.
  D-Mannose => D-Mannose 6-phosphate. Protein N(pi)-phospho-L-histidine + D-Mannose <=> Protein histidine + D-Mannose 6-phosphate (R02630, EC 2.7.1.191). Catalysed by mannose PTS system EIIAB component: B1H58_16365; mannose PTS system EIIC component: B1H58_16360; mannose PTS system EIID component: B1H58_16355.
  2-(alpha-D-Mannosyl)-3-phosphoglycerate => 2-O-(alpha-D-Mannosyl)-D-glycerate. 2-(alpha-D-Mannosyl)-3-phosphoglycerate + H2O <=> 2-O-(alpha-D-Mannosyl)-D-glycerate + Orthophosphate (R05790, EC 3.1.3.70). Catalysed by mannosyl-3-phosphoglycerate phosphatase: B1H58_15120.
  L-Rhamnose <=> L-Rhamnulose (R02437, EC 5.3.1.14). Catalysed by L-rhamnose isomerase: B1H58_17370.
  L-Rhamnulose => L-Rhamnulose 1-phosphate. ATP + L-Rhamnulose <=> ADP + L-Rhamnulose 1-phosphate (R03014, EC 2.7.1.5). Catalysed by rhamnulokinase: B1H58_17365.
  L-Rhamnulose 1-phosphate => (S)-Lactaldehyde + Glycerone phosphate. L-Rhamnulose 1-phosphate <=> Glycerone phosphate + (S)-Lactaldehyde (R02263, EC 4.1.2.19). Catalysed by rhamnulose-1-phosphate aldolase: B1H58_17375.
  alpha-D-Glucose <=> D-Fructose (R00878, EC 5.3.1.5). Catalysed by xylose isomerase: B1H58_07025.
  D-Sorbitol => Sorbitol 6-phosphate. Protein N(pi)-phospho-L-histidine + D-Sorbitol <=> Protein histidine + Sorbitol 6-phosphate (R05820, EC 2.7.1.198). Catalysed by glucitol/sorbitol PTS system EIIA component: B1H58_19110; glucitol/sorbitol PTS system EIIC component: srlA (B1H58_19120).
  Sorbitol 6-phosphate <=> D-Fructose 6-phosphate. Sorbitol 6-phosphate + NAD+ <=> D-Fructose 6-phosphate + NADH + H+ (R07133, EC 1.1.1.140). Catalysed by sorbitol-6-phosphate 2-dehydrogenase: B1H58_19105.
  D-Mannitol 1-phosphate <=> D-Fructose 6-phosphate. D-Mannitol 1-phosphate + NAD+ <=> D-Fructose 6-phosphate + NADH + H+ (R00758, EC 1.1.1.17). Catalysed by mannitol-1-phosphate 5-dehydrogenase: B1H58_06925.
  D-Mannitol 1-phosphate <=> Mannitol. D-Mannitol 1-phosphate + H2O <=> Mannitol + Orthophosphate (R02167, EC 3.1.3.22). Catalysed by mannitol-1-/sugar-/sorbitol-6-phosphatase: B1H58_13625; mannitol-1-/sugar-/sorbitol-6-/2-deoxyglucose-6-phosphatase: B1H58_18335.
  Mannitol => D-Mannitol 1-phosphate. Protein N(pi)-phospho-L-histidine + Mannitol <=> Protein histidine + D-Mannitol 1-phosphate (R02704, EC 2.7.1.197). Catalysed by mannitol PTS system EIICBA or EIICB component: B1H58_06920.

The pathway described above: Fructose and mannose metabolism - Pantoea alhagi
KEGG pathway palh00051
Class: Metabolism > Carbohydrate metabolism
